A KEGG organism pathway
Organism: Silurus meridionalis (southern catfish) (Eukaryotes > Animals > Fishes > Siluriformes)
Derived from the reference map by orthology, which does not show that the pathway is active here.

[Reaction sequence 1]
Step 1: D-Mannose => D-Mannose 6-phosphate. ATP + D-Mannose <=> ADP + D-Mannose 6-phosphate (R01326, EC 2.7.1.1). Catalysed by hexokinase: hk1 (124375821), hkdc1 (124375835), hk2 (124380564).
Step 2: D-Mannose 6-phosphate <=> D-Mannose 1-phosphate (R01818, EC 5.4.2.8). Catalysed by phosphomannomutase: pmm2 (124377813), pmm1 (124382153).
Step 3: D-Mannose 1-phosphate => GDP-mannose. GTP + D-Mannose 1-phosphate <=> Diphosphate + GDP-mannose (R00885, EC 2.7.7.13). Catalysed by mannose-1-phosphate guanylyltransferase: gmppaa (124382986), gmppab (124384494), gmppb (124402566).

[Reaction sequence 2]
Step 1: GDP-mannose => GDP-4-dehydro-6-deoxy-D-mannose. GDP-mannose <=> GDP-4-dehydro-6-deoxy-D-mannose + H2O (R00888, EC 4.2.1.47). Catalysed by GDPmannose 4,6-dehydratase: gmds (124376536).
Step 2: GDP-4-dehydro-6-deoxy-D-mannose => GDP-L-fucose. GDP-L-fucose + NADP+ <=> GDP-4-dehydro-6-deoxy-D-mannose + NADPH + H+ (R05692, EC 1.1.1.271). Catalysed by GDP-L-fucose synthase: 124377899, 124377964, 124377965, 124377966, 124377967, 124377968, 124401829.

[Further reactions]
D-Fructose 6-phosphate <=> D-Mannose 6-phosphate. D-Mannose 6-phosphate <=> D-Fructose 6-phosphate (R00772, EC 5.3.1.8). Catalysed by mannose-6-phosphate isomerase: mpi (124392949).
D-Fructose => D-Fructose 6-phosphate. ATP + D-Fructose <=> ADP + D-Fructose 6-phosphate (R00760, EC 2.7.1.1). Catalysed by hexokinase: hk1, hkdc1, hk2.
D-Fructose 6-phosphate => D-Fructose 1,6-bisphosphate. ATP + D-Fructose 6-phosphate <=> ADP + D-Fructose 1,6-bisphosphate (R00756, EC 2.7.1.11). Catalysed by 6-phosphofructokinase 1: pfkla (124382822), pfkpa (124383982), pfklb (124391414).
D-Fructose 1,6-bisphosphate => D-Fructose 6-phosphate. D-Fructose 1,6-bisphosphate + H2O <=> D-Fructose 6-phosphate + Orthophosphate (R00762, EC 3.1.3.11). Catalysed by fructose-1,6-bisphosphatase I: 124380590, fbp2 (124380653), 124380913.
D-Fructose 1,6-bisphosphate <=> D-Glyceraldehyde 3-phosphate. D-Fructose 1,6-bisphosphate <=> Glycerone phosphate + D-Glyceraldehyde 3-phosphate (R01068, EC 4.1.2.13). Catalysed by fructose-bisphosphate aldolase, class I: aldob (124386349), aldoab (124389257), aldoca (124394683), aldocb (124397988).
D-Glyceraldehyde 3-phosphate <=> Glycerone phosphate (R01015, EC 5.3.1.1). Catalysed by triosephosphate isomerase (TIM): tpi1b (124385237).
beta-D-Fructose 2,6-bisphosphate => D-Fructose 6-phosphate. beta-D-Fructose 2,6-bisphosphate + H2O <=> D-Fructose 6-phosphate + Orthophosphate (R00763, EC 3.1.3.46). Catalysed by 6-phosphofructo-2-kinase / fructose-2,6-biphosphatase 3: pfkfb3 (124401628); fructose-2,6-bisphosphatase: tigara (124385933), tigarb (124401286); 6-phosphofructo-2-kinase / fructose-2,6-biphosphatase 1: pfkfb1 (124398814), 124399240; 6-phosphofructo-2-kinase / fructose-2,6-biphosphatase 2: pfkfb2a (124398801), pfkfb2b (124402176); 6-phosphofructo-2-kinase / fructose-2,6-biphosphatase 4: pfkfb4b (124387446), pfkfb4a (124402200).
D-Fructose => D-Fructose 1-phosphate. ATP + D-Fructose <=> ADP + D-Fructose 1-phosphate (R00866, EC 2.7.1.3). Catalysed by ketohexokinase: khk (124389799).
D-Fructose 1-phosphate <=> Glycerone phosphate + D-Glyceraldehyde (R02568, EC 4.1.2.13). Catalysed by fructose-bisphosphate aldolase, class I: aldob, aldoab, aldoca, aldocb.
D-Glyceraldehyde => D-Glyceraldehyde 3-phosphate. ATP + D-Glyceraldehyde <=> ADP + D-Glyceraldehyde 3-phosphate (R01059, EC 2.7.1.28). Catalysed by triose/dihydroxyacetone kinase / FAD-AMP lyase (cyclizing): tkfc (124386696).
beta-D-Fructose 2,6-bisphosphate => beta-D-Fructose 6-phosphate. beta-D-Fructose 2,6-bisphosphate + H2O <=> beta-D-Fructose 6-phosphate + Orthophosphate (R02731, EC 3.1.3.46). Catalysed by 6-phosphofructo-2-kinase / fructose-2,6-biphosphatase 3: pfkfb3; fructose-2,6-bisphosphatase: tigara, tigarb.
D-Sorbitol <=> D-Fructose. D-Sorbitol + NAD+ <=> D-Fructose + NADH + H+ (R00875, EC 1.1.1.14). Catalysed by L-iditol 2-dehydrogenase: sord (124380218).
D-Sorbitol <=> alpha-D-Glucose. D-Sorbitol + NADP+ <=> alpha-D-Glucose + NADPH + H+ (R01787, EC 1.1.1.21). Catalysed by aldehyde reductase: 124400938.
alpha-D-Glucose <=> D-Fructose (R00878, EC 5.3.1.5). Catalysed by xylose isomerase: 124375666.
L-Fucose => L-Fucose 1-phosphate. ATP + L-Fucose <=> ADP + L-Fucose 1-phosphate (R03161, EC 2.7.1.52). Catalysed by fucokinase: 124392425.
L-Fucose 1-phosphate <=> GDP-L-fucose. GTP + L-Fucose 1-phosphate <=> Diphosphate + GDP-L-fucose (R01951, EC 2.7.7.30). Catalysed by fucose-1-phosphate guanylyltransferase: fpgt (124399925).
L-Fucose => L-Fucono-1,5-lactone. L-Fucose + NAD+ <=> L-Fucono-1,5-lactone + NADH + H+ (R08926, EC 1.1.1.122). Catalysed by D-threo-aldose 1-dehydrogenase: hsd17b14 (124396733).
L-Fuconate => 2-Dehydro-3-deoxy-L-fuconate. L-Fuconate <=> 2-Dehydro-3-deoxy-L-fuconate + H2O (R03688, EC 4.2.1.68). Catalysed by L-fuconate dehydratase: enosf1 (124387801).
alpha-L-Fucopyranose <=> beta-L-Fucopyranose (R10764, EC 5.1.3.29). Catalysed by L-fucose mutarotase: fuom (124394632).

This pathway is Fructose and mannose metabolism - Silurus meridionalis (southern catfish).
KEGG pathway smeo00051
Class: Metabolism > Carbohydrate metabolism

[Modules complete in this genome]
GDP-L-Fuc biosynthesis, GDP-Man => GDP-L-Fuc (M01016)
GDP-Man biosynthesis, Man => GDP-Man (M01015)
GDP-Man biosynthesis, Fru-6P => GDP-Man (M01000)
